Glycine, serine and threonine metabolism in Ochrobactrum pseudogrignonense K8
Subsystem of EMBL GEMs Ochrobactrum pseudogrignonense K8, a genome-scale metabolic model of Ochrobactrum pseudogrignonense K8. It holds 3 reactions and 4 genes.
The model file names no subsystems; reactions are grouped by the subsystem or pathway that their identifiers have in BiGG, VMH, KEGG or MetaCyc, so a group may be only a fragment of its pathway.

- Betaine aldehyde + H2O + NAD+ => Glycine betaine + 2 H+ + NADH in the cytosol. Betaine-aldehyde dehydrogenase (EC 1.2.1.8), encoded by WP_064320314.1 or WP_064322674.1.
- Glycine + H+ + Lipoylprotein => CO2 + S Aminomethyldihydrolipoylprotein in the cytosol. Glycine-cleavage complex (EC 1.4.4.2), encoded by WP_064321832.1.
- L-Serine => H+ + Pyruvate + Ammonia in the cytosol. SER AL (EC 4.3.1.19), encoded by WP_084479940.1.

Genes: WP_064320314.1, WP_064322674.1, WP_064321832.1, WP_084479940.1